A KEGG organism pathway
Organism: Cicer arietinum (chickpea) (Eukaryotes > Plants > Eudicots > Pea family)
Genes are placed on KEGG's reference pathway by orthology. The organism may not use every step.

[Genes]
- 113783937: U1 spliceosomal RNA [K14276]
- 113784236: U1 spliceosomal RNA [K14276]
- 113784636: U1 spliceosomal RNA [K14276]
- 113784837: U1 spliceosomal RNA [K14276]
- 113784875: U1 spliceosomal RNA [K14276]
- 113784942: U1 spliceosomal RNA [K14276]
- 113784949: U1 spliceosomal RNA [K14276]
- 113784950: U1 spliceosomal RNA [K14276]
- 113785008: U1 spliceosomal RNA [K14276]
- 113785133: U1 spliceosomal RNA [K14276]
- 113785250: U1 spliceosomal RNA [K14276]
- 113785542: U1 spliceosomal RNA [K14276]
- 113785885: U1 spliceosomal RNA [K14276]
- 113785886: U1 spliceosomal RNA [K14276]
- 113785888: U1 spliceosomal RNA [K14276]
- 113785889: U1 spliceosomal RNA [K14276]
- 113785890: U1 spliceosomal RNA [K14276]
- 113785891: U1 spliceosomal RNA [K14276]
- 113785892: U1 spliceosomal RNA [K14276]
- 113785893: U1 spliceosomal RNA [K14276]
- 113785894: U1 spliceosomal RNA [K14276]
- 113786790: U1 spliceosomal RNA [K14276]
- 113786811: U1 spliceosomal RNA [K14276]
- 113786822: U1 spliceosomal RNA [K14276]
- 113786832: U1 spliceosomal RNA [K14276]
- 113786838: U1 spliceosomal RNA [K14276]
- 113787289: U1 spliceosomal RNA [K14276]
- 113787414: U1 spliceosomal RNA [K14276]
- 113787425: U1 spliceosomal RNA [K14276]
- 113787436: U1 spliceosomal RNA [K14276]
- 113787842: U1 spliceosomal RNA [K14276]
- 113787853: U1 spliceosomal RNA [K14276]
- 113787883: U1 spliceosomal RNA [K14276]
- 113787894: U1 spliceosomal RNA [K14276]
- 113787905: U1 spliceosomal RNA [K14276]
- 113787916: U1 spliceosomal RNA [K14276]
- 113788099: U1 spliceosomal RNA [K14276]
- 113788108: U1 spliceosomal RNA [K14276]
- 113788119: U1 spliceosomal RNA [K14276]
- 113788130: U1 spliceosomal RNA [K14276]
- 113788141: U1 spliceosomal RNA [K14276]
- 113788189: U1 spliceosomal RNA [K14276]
- 113788194: U1 spliceosomal RNA [K14276]
- 113785082: U2 spliceosomal RNA [K14277]
- 113785092: U2 spliceosomal RNA [K14277]
- 113785093: U2 spliceosomal RNA [K14277]
- 113785094: U2 spliceosomal RNA [K14277]
- 113785895: U2 spliceosomal RNA [K14277]
- 113785896: U2 spliceosomal RNA [K14277]
- 113786400: U2 spliceosomal RNA [K14277]
- 113786411: U2 spliceosomal RNA [K14277]
- 113786422: U2 spliceosomal RNA [K14277]
- 113786845: U2 spliceosomal RNA [K14277]
- 113786846: U2 spliceosomal RNA [K14277]
- 113786847: U2 spliceosomal RNA [K14277]
- 113786848: U2 spliceosomal RNA [K14277]
- 113786850: U2 spliceosomal RNA [K14277]
- 113786851: U2 spliceosomal RNA [K14277]
- 113786852: U2 spliceosomal RNA [K14277]
- 113786853: U2 spliceosomal RNA [K14277]
- 113786854: U2 spliceosomal RNA [K14277]
- 113786855: U2 spliceosomal RNA [K14277]
- 113786856: U2 spliceosomal RNA [K14277]
- 113786857: U2 spliceosomal RNA [K14277]
- 113786858: U2 spliceosomal RNA [K14277]
- 113786859: U2 spliceosomal RNA [K14277]
- 113786860: U2 spliceosomal RNA [K14277]
- 113786861: U2 spliceosomal RNA [K14277]
- 113787300: U2 spliceosomal RNA [K14277]
- 113787311: U2 spliceosomal RNA [K14277]
- 113787322: U2 spliceosomal RNA [K14277]
- 113787333: U2 spliceosomal RNA [K14277]
- 113787344: U2 spliceosomal RNA [K14277]
- 113787355: U2 spliceosomal RNA [K14277]
- 113787366: U2 spliceosomal RNA [K14277]
- 113787377: U2 spliceosomal RNA [K14277]
- 113787389: U2 spliceosomal RNA [K14277]
- 113787401: U2 spliceosomal RNA [K14277]
- 113787405: U2 spliceosomal RNA [K14277]
- 113787406: U2 spliceosomal RNA [K14277]
- 113787407: U2 spliceosomal RNA [K14277]
- 113787408: U2 spliceosomal RNA [K14277]
- 113787409: U2 spliceosomal RNA [K14277]
- 113787410: U2 spliceosomal RNA [K14277]
- 113787411: U2 spliceosomal RNA [K14277]
- 113787412: U2 spliceosomal RNA [K14277]
- 113787413: U2 spliceosomal RNA [K14277]
- 113787415: U2 spliceosomal RNA [K14277]
- 113787864: U2 spliceosomal RNA [K14277]
- 113787873: U2 spliceosomal RNA [K14277]
- 113787877: U2 spliceosomal RNA [K14277]
- 113787878: U2 spliceosomal RNA [K14277]
- 113787879: U2 spliceosomal RNA [K14277]
- 113787880: U2 spliceosomal RNA [K14277]
- 113787881: U2 spliceosomal RNA [K14277]
- 113788102: U2 spliceosomal RNA [K14277]
- 113788103: U2 spliceosomal RNA [K14277]
- 113788104: U2 spliceosomal RNA [K14277]
- 113788105: U2 spliceosomal RNA [K14277]
- 113788106: U2 spliceosomal RNA [K14277]
- 140919201: U2 spliceosomal RNA [K14277]
- 140920622: U2 spliceosomal RNA [K14277]
- 105852677: U4 spliceosomal RNA [K14278]
- 113784838: U4 spliceosomal RNA [K14278]
- 113784951: U4 spliceosomal RNA [K14278]
- 113785009: U4 spliceosomal RNA [K14278]
- 113785011: U4 spliceosomal RNA [K14278]
- 113785012: U4 spliceosomal RNA [K14278]
- 113785013: U4 spliceosomal RNA [K14278]
- 113785014: U4 spliceosomal RNA [K14278]
- 113786390: U4 spliceosomal RNA [K14278]
- 113786391: U4 spliceosomal RNA [K14278]
- 113787417: U4 spliceosomal RNA [K14278]
- 113787418: U4 spliceosomal RNA [K14278]
- 113787419: U4 spliceosomal RNA [K14278]
- 113787420: U4 spliceosomal RNA [K14278]
- 113787421: U4 spliceosomal RNA [K14278]
- 113787422: U4 spliceosomal RNA [K14278]
- 113788109: U4 spliceosomal RNA [K14278]
- 113788110: U4 spliceosomal RNA [K14278]
- 113788111: U4 spliceosomal RNA [K14278]
- 113788112: U4 spliceosomal RNA [K14278]
- 113788113: U4 spliceosomal RNA [K14278]
- 113788114: U4 spliceosomal RNA [K14278]
- 113788115: U4 spliceosomal RNA [K14278]
- 113788196: U4 spliceosomal RNA [K14278]
- 113788197: U4 spliceosomal RNA [K14278]
- 113785108: U5 spliceosomal RNA [K14279]
- 113785134: U5 spliceosomal RNA [K14279]
- 113785135: U5 spliceosomal RNA [K14279]
- 113785252: U5 spliceosomal RNA [K14279]
- 113785253: U5 spliceosomal RNA [K14279]
- 113785254: U5 spliceosomal RNA [K14279]
- 113785255: U5 spliceosomal RNA [K14279]
- 113785256: U5 spliceosomal RNA [K14279]
- 113785257: U5 spliceosomal RNA [K14279]
- 113785258: U5 spliceosomal RNA [K14279]
- 113785260: U5 spliceosomal RNA [K14279]
- 113786392: U5 spliceosomal RNA [K14279]
- 113786393: U5 spliceosomal RNA [K14279]
- 113786394: U5 spliceosomal RNA [K14279]
- 113786395: U5 spliceosomal RNA [K14279]
- 113786396: U5 spliceosomal RNA [K14279]
- 113786864: U5 spliceosomal RNA [K14279]
- 113786865: U5 spliceosomal RNA [K14279]
- 113786866: U5 spliceosomal RNA [K14279]
- 113786867: U5 spliceosomal RNA [K14279]
- 113786868: U5 spliceosomal RNA [K14279]
- 113786869: U5 spliceosomal RNA [K14279]
- 113786871: U5 spliceosomal RNA [K14279]
- 113786872: U5 spliceosomal RNA [K14279]
- 113786873: U5 spliceosomal RNA [K14279]
- 113786874: U5 spliceosomal RNA [K14279]
- 113787886: U5 spliceosomal RNA [K14279]
- 113787887: U5 spliceosomal RNA [K14279]
- 113787888: U5 spliceosomal RNA [K14279]
- 113787889: U5 spliceosomal RNA [K14279]
- 113787890: U5 spliceosomal RNA [K14279]
- 113787891: U5 spliceosomal RNA [K14279]
- 113787892: U5 spliceosomal RNA [K14279]
- 113787893: U5 spliceosomal RNA [K14279]
- 105852184: U6 spliceosomal RNA [K14280]
- 113784053: U6 spliceosomal RNA [K14280]
- 113784167: U6 spliceosomal RNA [K14280]
- 113784186: U6 spliceosomal RNA [K14280]
- 113784379: U6 spliceosomal RNA [K14280]
- 113784382: U6 spliceosomal RNA [K14280]
- 113784750: U6 spliceosomal RNA [K14280]
- 113785261: U6 spliceosomal RNA [K14280]
- 113785903: U6 spliceosomal RNA [K14280]
- 113785904: U6 spliceosomal RNA [K14280]
- 113785905: U6 spliceosomal RNA [K14280]
- 113785906: U6 spliceosomal RNA [K14280]
- 113785907: U6 spliceosomal RNA [K14280]
- 113785908: U6 spliceosomal RNA [K14280]
- 113785909: U6 spliceosomal RNA [K14280]
- 113785910: U6 spliceosomal RNA [K14280]
- 113785911: U6 spliceosomal RNA [K14280]
- 113785912: U6 spliceosomal RNA [K14280]
- 113785914: U6 spliceosomal RNA [K14280]
- 113785915: U6 spliceosomal RNA [K14280]
- 113785916: U6 spliceosomal RNA [K14280]
- 113786397: U6 spliceosomal RNA [K14280]
- 113786875: U6 spliceosomal RNA [K14280]
- 113786876: U6 spliceosomal RNA [K14280]
- 113786877: U6 spliceosomal RNA [K14280]
- 113787895: U6 spliceosomal RNA [K14280]
- 113788120: U6 spliceosomal RNA [K14280]
- 113788121: U6 spliceosomal RNA [K14280]
- 113788122: U6 spliceosomal RNA [K14280]
- 113788123: U6 spliceosomal RNA [K14280]
- 101515691: DEAD-box ATP-dependent RNA helicase 45 [K12811; EC 5.6.2.7]
- 101492886: DEAD-box ATP-dependent RNA helicase 15-like [K12812; EC 5.6.2.7]
- 101508263: DEAD-box ATP-dependent RNA helicase 15 [K12812; EC 5.6.2.7]
- 101511981: DEAD-box ATP-dependent RNA helicase 15 [K12812; EC 5.6.2.7]
- 101493317: pre-mRNA-splicing factor ATP-dependent RNA helicase DEAH1 [K12813; EC 5.6.2.6]
- 101496815: pre-mRNA-splicing factor ATP-dependent RNA helicase DEAH1-like [K12813; EC 5.6.2.6]
- 101501631: pre-mRNA-splicing factor ATP-dependent RNA helicase DEAH7 [K12815; EC 5.6.2.6]
- 101515094: uncharacterized protein isoform X2 [K12816]
- 101507165: uncharacterized protein [K12817]
- 101499285: probable pre-mRNA-splicing factor ATP-dependent RNA helicase DEAH4 [K12818; EC 5.6.2.6]
- 101507890: pre-mRNA-splicing factor ATP-dependent RNA helicase DEAH10 isoform X1 [K12818; EC 5.6.2.6]
- 101508671: probable pre-mRNA-splicing factor ATP-dependent RNA helicase DEAH5 [K12818; EC 5.6.2.6]
- 101509841: probable pre-mRNA-splicing factor ATP-dependent RNA helicase DEAH5 [K12818; EC 5.6.2.6]
- 101513809: ATP-dependent RNA helicase DEAH11, chloroplastic [K12818; EC 5.6.2.6]
- 101501673: pre-mRNA-splicing factor SLU7-like isoform X1 [K12819]
- 101515202: pre-mRNA-splicing factor SLU7-B-like [K12819]
- 101498048: probable pre-mRNA-splicing factor ATP-dependent RNA helicase DEAH2 isoform X1 [K12820; EC 5.6.2.6]
- 101489488: uncharacterized protein [K11086]
- 101501155: small nuclear ribonucleoprotein SmD1b [K11087]
- 101509392: small nuclear ribonucleoprotein SmD1b [K11087]
- 101515130: uncharacterized protein [K11096]
- 101509637: small nuclear ribonucleoprotein SmD3b-like [K11088]
- 101500173: uncharacterized protein [K11097]
- 101514094: uncharacterized protein [K11097]
- 101496464: probable small nuclear ribonucleoprotein F [K11098]
- 101515746: probable small nuclear ribonucleoprotein G [K11099]
- 101512251: U1 small nuclear ribonucleoprotein 70 kDa [K11093]
- 101514663: U1 small nuclear ribonucleoprotein [K11091]
- 101495426: U1 small nuclear ribonucleoprotein

This pathway is Spliceosome - Cicer arietinum (chickpea).
KEGG pathway cam03040
Class: Genetic Information Processing > Transcription
